Enterobactin biosynthesis in Vibrio xiamenensis

Class: Siderophore biosynthesis. Proteins placed by automatic annotation (unreviewed entries).

Member. Genes: SAMN04488136_1472 (A0A1G8H9C1)
  apo-[peptidyl-carrier protein] + CoA = holo-[peptidyl-carrier protein] + adenosine 3',5'-bisphosphate + H(+) [RHEA:46228]
  apo-[aryl-carrier protein] + CoA = holo-[aryl-carrier protein] + adenosine 3',5'-bisphosphate + H(+) [RHEA:48404]
Member. Genes: SAMN04488136_14616 (A0A1G8H8A7)
  apo-[aryl-carrier protein] + CoA = holo-[aryl-carrier protein] + adenosine 3',5'-bisphosphate + H(+) [RHEA:48404]
  apo-[peptidyl-carrier protein] + CoA = holo-[peptidyl-carrier protein] + adenosine 3',5'-bisphosphate + H(+) [RHEA:46228]
